Streptococcus pyogenes NCTC12058

Carbohydrate-active enzymes of this genome, by CAZy family (locus or protein name [GenBank protein]).
Taxonomy ID: 1314
Lineage: cellular organisms; Bacteria; Bacillati; Bacillota; Bacilli; Lactobacillales; Streptococcaceae; Streptococcus
Glycoside Hydrolases (GH) in 22 proteins; GlycosylTransferases (GT) in 15 proteins; Polysaccharide Lyases (PL) in 3 proteins; Carbohydrate Esterases (CE) in 2 proteins; Carbohydrate-Binding Modules (CBM) in 3 proteins

GH1 (4): NCTC12058_01256 (GmuD) [SQF07696.1]; NCTC12058_01532 (LacG) [SQF07950.1]; NCTC12058_00644 (Bgla_1) [SQF07110.1]; NCTC12058_01151 (Bgla_2) [SQF07593.1]
GH2 (1): NCTC12058_01248 (LacZ) [SQF07688.1]
GH13 (2): NCTC12058_01668 (DexS) [SQF08080.1]; NCTC12058_01574 (DexB) [SQF07990.1]
GH18 (1): NCTC12058_01438 (EndoS) [SQF07863.1]
GH23 (1): NCTC12058_00791 [SQF07254.1]
GH25 (1): NCTC12058_01131 (Amid_1) [SQF07574.1]
GH32 (1): NCTC12058_01440 (ScrB) [SQF07865.1]
GH38 (1): NCTC12058_01260 (MngB) [SQF07700.1]
GH73 (3): NCTC12058_01404 (Amid_2) [SQF07829.1]; NCTC12058_00969 (Mur1.2) [SQF07419.1]; NCTC12058_00970 [SQF07420.1]
GH77 (1): NCTC12058_00666 (MalQ) [SQF07132.1]
GH84 (1): NCTC12058_01257 (HyL) [SQF07697.1]
GH88 (1): NCTC12058_01110 (UgL) [SQF07554.1]
GH125 (1): NCTC12058_01259 [SQF07699.1]
GH170 (1): NCTC12058_00645 [SQF07111.1]
GHnc (1): NCTC12058_01750 (IsaA) [SQF08161.1]
GT2 (5): NCTC12058_01198 (YfdH) [SQF07639.1]; NCTC12058_01032 (RgpbC) [SQF07479.1]; NCTC12058_01759 (HasA) (fragment) [SQF08170.1]; NCTC12058_01026 [SQF07473.1]; NCTC12058_01029 (HyaD) [SQF07476.1]
GT4 (3): NCTC12058_01193 [SQF07634.1]; NCTC12058_01033 (RgpaC) [SQF07480.1]; NCTC12058_01192 (YwaG) [SQF07633.1]
GT28 (1): NCTC12058_00477 (MurG) [SQF06945.1]
GT35 (1): NCTC12058_00667 (GlgP) [SQF07133.1]
GT51 (3): NCTC12058_01640 (PonA) [SQF08054.1]; NCTC12058_00151 (PbpD) [SQF06630.1]; NCTC12058_01308 (Pbp1A) [SQF07736.1]
GT81 (1): NCTC12058_01171 [SQF07613.1]
GT119 (1): NCTC12058_01125 (FtsW) [SQF07568.1]
PL8 (1): NCTC12058_00881 (HylA) [SQF07335.1]
PL12 (1): NCTC12058_01114 [SQF07558.1]
PLnc (1): NCTC12058_00554 [SQF07021.1]
CE4 (1): NCTC12058_00612 (DeadD) [SQF07078.1]
CE9 (1): NCTC12058_01343 (NagA) [SQF07770.1]
CBM41+CBM41+CBM48+GH13 (1): NCTC12058_01573 (PulA) [SQF07989.1]
CBM50 (1): NCTC12058_01231 [SQF07672.1]